DTTP biosynthesis in Saccharothrix syringae

Class: Pyrimidine metabolism. Proteins placed by automatic annotation (unreviewed entries).

Member: thymidylate synthase (FAD) (EC 2.1.1.148). Genes: thyX (EKG83_39020, A0A5Q0H8S5)
  dUMP + (6R)-5,10-methylene-5,6,7,8-tetrahydrofolate + NADPH + H(+) = dTMP + (6S)-5,6,7,8-tetrahydrofolate + NADP(+) [RHEA:29043]
